Organism: Tarenaya hassleriana
Source: MapMan bin assignment (PLAZA 5.0)

Genes assigned to this bin (6):
THA.LOC104805898, THA.LOC104807422, THA.LOC104812016, THA.LOC104816150, THA.LOC104819711, THA.LOC104821357

MapMan bin: Phytohormone action > auxin > transport > auxin efflux transporter (PILS)
Identifier: 11.2.4.2
Parent bin: Phytohormone action > auxin > transport
